Pathway: Xylene degradation - Moraxella canis
KEGG pathway mcah00622
Organism: Moraxella canis (Prokaryotes > Bacteria > other Gammaproteobacteria > Moraxella)
The steps and any description are KEGG's general ones. This genome's genes are matched to them by orthology.
Only part of this genome's gene assignments is listed here.
Class: Metabolism > Xenobiotics biodegradation and metabolism

Reactions:
  2-Hydroxy-5-methyl-cis,cis-muconate <=> 2-Oxo-5-methyl-cis-muconate (R05389, EC 5.3.2.6). Catalysed by 4-oxalocrotonate tautomerase: U0021_01395.
